A KEGG organism pathway
Organism: Thermococcus barophilus (Prokaryotes > Archaea > Methanobacteriota > Thermococcus)
Projected from a reference pathway through KEGG orthologs, so not all of it need apply to this organism.
Only part of this genome's gene assignments is listed here.

## Reactions
3-Methyl-2-oxobutanoic acid <=> L-Valine. L-Valine + Pyruvate <=> 3-Methyl-2-oxobutanoic acid + L-Alanine (R01215, EC 2.6.1.66). Catalysed by alanine-synthesizing transaminase: TERMP_00273.

Name of this pathway: Valine, leucine and isoleucine biosynthesis - Thermococcus barophilus
KEGG pathway tba00290
Class: Metabolism > Amino acid metabolism
